Carbohydrate-active enzymes of one genome, by CAZy family (locus or protein name [GenBank protein]).
Glycoside Hydrolases (GH) in 109 proteins; GlycosylTransferases (GT) in 51 proteins; Polysaccharide Lyases (PL) in 5 proteins; Carbohydrate Esterases (CE) in 7 proteins; Carbohydrate-Binding Modules (CBM) in 17 proteins

GH1 (1): H8Z70_02760 [QRD78848.1]
GH2 (5): H8Z70_18220 [QRD77618.1]; H8Z70_04875 [QRD79229.1]; H8Z70_06070 [QRD79430.1]; H8Z70_21800 [QRD78253.1]; H8Z70_15025 [QRD77063.1]
GH3 (6): H8Z70_14895 (NagZ) [QRD77038.1]; H8Z70_01865 [QRD78687.1]; H8Z70_06065 [QRD79429.1]; H8Z70_12625 [QRD76637.1]; H8Z70_21710 [QRD78237.1]; H8Z70_14315 [QRD80505.1]
GH4 (1): H8Z70_06040 [QRD79425.1]
GH5 (5): H8Z70_00140 [QRD78385.1]; H8Z70_00150 [QRD78386.1]; H8Z70_20035 [QRD77939.1]; H8Z70_12605 [QRD76633.1]; H8Z70_00160 [QRD78387.1]
GH5+CBM2 (1): H8Z70_18680 [QRD77704.1]
GH8 (1): H8Z70_03890 (BcsZ) [QRD79054.1]
GH9 (1): H8Z70_08860 [QRD79904.1]
GH10 (3): H8Z70_21795 [QRD78252.1]; H8Z70_21810 [QRD78255.1]; H8Z70_21820 [QRD78257.1]
GH13 (7): H8Z70_00615 [QRD78463.1]; H8Z70_19610 (TreY) [QRD77865.1]; H8Z70_17765 [QRD77536.1]; H8Z70_08440 [QRD79834.1]; H8Z70_04000 [QRD79073.1]; H8Z70_00610 (TreS) [QRD78462.1]; H8Z70_08470 [QRD80427.1]
GH15 (3): H8Z70_00940 [QRD78521.1]; H8Z70_15695 [QRD77181.1]; H8Z70_05405 [QRD79316.1]
GH16 (1): H8Z70_15145 [QRD77086.1]
GH18 (1): H8Z70_06080 [QRD79432.1]
GH19 (3): H8Z70_02465 [QRD80327.1]; H8Z70_08195 [QRD79797.1]; H8Z70_19420 [QRD77831.1]
GH20 (1): H8Z70_06075 [QRD79431.1]
GH23 (2): H8Z70_09190 [QRD79965.1]; H8Z70_03670 [QRD79013.1]
GH23+CBM50 (2): H8Z70_16320 [QRD77286.1]; H8Z70_07805 [QRD79729.1]
GH24 (1): H8Z70_16430 [QRD77300.1]
GH28 (2): H8Z70_18450 [QRD77661.1]; H8Z70_10170 [QRD80127.1]
GH29 (1): H8Z70_06085 [QRD79433.1]
GH29+CBMnc+CBMnc (1): H8Z70_15035 [QRD80512.1]
GH30 (1): H8Z70_15700 [QRD80523.1]
GH31 (1): H8Z70_12725 [QRD76655.1]
GH33 (1): H8Z70_06005 [QRD79419.1]
GH35 (4): H8Z70_06025 [QRD79422.1]; H8Z70_08760 [QRD80432.1]; H8Z70_06055 [QRD79427.1]; H8Z70_12730 [QRD76656.1]
GH37 (1): H8Z70_18725 (TreA) [QRD77710.1]
GH39 (1): H8Z70_01070 [QRD78543.1]
GH43 (2): H8Z70_08795 [QRD79893.1]; H8Z70_21840 [QRD78261.1]
GH43+CBM91 (4): H8Z70_21705 [QRD80596.1]; H8Z70_00560 [QRD78453.1]; H8Z70_15195 [QRD80515.1]; H8Z70_21450 [QRD78193.1]
GH51 (1): H8Z70_15135 [QRD77084.1]
GH53 (2): H8Z70_18875 [QRD77734.1]; H8Z70_15020 [QRD77062.1]
GH67 (1): H8Z70_21690 [QRD80595.1]
GH73 (1): H8Z70_11665 (FlgJ) [QRD76465.1]
GH74 (1): H8Z70_12740 [QRD76658.1]
GH77 (1): H8Z70_19615 [QRD77866.1]
GH84 (1): H8Z70_01580 [QRD78639.1]
GH89 (1): H8Z70_18215 [QRD77617.1]
GH92 (4): H8Z70_22345 [QRD78342.1]; H8Z70_15685 [QRD77179.1]; H8Z70_06030 [QRD79423.1]; H8Z70_04105 [QRD79092.1]
GH94 (1): H8Z70_21515 [QRD78204.1]
GH95 (1): H8Z70_12720 [QRD76654.1]
GH97 (2): H8Z70_04870 [QRD79228.1]; H8Z70_08455 [QRD79836.1]
GH98+CBM35 (1): H8Z70_17665 [QRD77518.1]
GH103 (3): H8Z70_18445 (MltB) [QRD77660.1]; H8Z70_05335 [QRD79305.1]; H8Z70_22035 [QRD78292.1]
GH108 (1): H8Z70_13590 [QRD76807.1]
GH113 (1): H8Z70_03860 [QRD79049.1]
GH115 (1): H8Z70_21510 [QRD78203.1]
GH121 (1): H8Z70_08790 [QRD79892.1]
GH125 (1): H8Z70_06035 [QRD79424.1]
GH144 (1): H8Z70_09850 [QRD80072.1]
GH146 (1): H8Z70_08810 [QRD79895.1]
GH158 (1): H8Z70_17785 [QRD77540.1]
GH186 (1): H8Z70_21975 [QRD78286.1]
GHnc (9): H8Z70_22905 [QRD80716.1]; H8Z70_10880 [QRD80239.1]; H8Z70_08375 [QRD80423.1]; H8Z70_22640 [QRD80673.1]; H8Z70_03300 [QRD80342.1]; H8Z70_19670 [QRD77876.1]; H8Z70_23140 [QRD80762.1]; H8Z70_15930 (MltG) [QRD77221.1]; H8Z70_18440 [QRD77659.1]
GT1 (2): H8Z70_08620 [QRD79866.1]; H8Z70_01615 [QRD78645.1]
GT2 (14): H8Z70_02905 [QRD78873.1]; H8Z70_00910 [QRD78515.1]; H8Z70_09325 [QRD79985.1]; H8Z70_03850 [QRD79048.1]; H8Z70_15990 [QRD77232.1]; H8Z70_08610 [QRD79864.1]; H8Z70_06215 [QRD79456.1]; H8Z70_03880 (BcsA) [QRD79053.1]; H8Z70_13120 [QRD76729.1]; H8Z70_18660 (MdoH) [QRD77700.1]; H8Z70_03840 [QRD79046.1]; H8Z70_02230 [QRD78757.1]; H8Z70_01675 [QRD78656.1]; H8Z70_12525 (PgaC) [QRD76619.1]
GT2+GT2 (1): H8Z70_11775 [QRD80469.1]
GT2+GTnc (1): H8Z70_05910 [QRD79404.1]
GT4 (9): H8Z70_13085 [QRD76722.1]; H8Z70_00250 [QRD78402.1]; H8Z70_16560 [QRD77320.1]; H8Z70_04115 [QRD79094.1]; H8Z70_13090 [QRD76723.1]; H8Z70_02770 [QRD78849.1]; H8Z70_08555 (GumH) [QRD79853.1]; H8Z70_00225 [QRD80300.1]; H8Z70_00220 [QRD78398.1]
GT5 (1): H8Z70_19630 (GlgA) [QRD77869.1]
GT9 (1): H8Z70_16280 [QRD77279.1]
GT19 (1): H8Z70_14515 (LpxB) [QRD76968.1]
GT20 (1): H8Z70_05400 (OtsA) [QRD79315.1]
GT25 (1): H8Z70_20700 [QRD78059.1]
GT26 (2): H8Z70_00245 (fragment) [QRD80301.1]; H8Z70_08580 [QRD79858.1]
GT28 (1): H8Z70_17850 (MurG) [QRD77552.1]
GT30 (1): H8Z70_04130 (WaaA) [QRD79097.1]
GT32 (1): H8Z70_08885 [QRD79909.1]
GT41 (1): H8Z70_17040 [QRD77404.1]
GT51 (4): H8Z70_04520 [QRD79168.1]; H8Z70_06210 (MtgA) [QRD79455.1]; H8Z70_05915 (MrcB) [QRD79405.1]; H8Z70_15840 (PbpC) [QRD77204.1]
GT70 (1): H8Z70_08570 [QRD79856.1]
GT94 (1): H8Z70_08560 [QRD79854.1]
GT119 (2): H8Z70_17855 (FtsW) [QRD77553.1]; H8Z70_18455 (RodA) [QRD77662.1]
GT121 (2): H8Z70_02225 [QRD78756.1]; H8Z70_04120 [QRD79095.1]
GTnc (2): H8Z70_03815 [QRD79041.1]; H8Z70_18100 [QRD77597.1]
PL1 (3): H8Z70_06540 [QRD79511.1]; H8Z70_03665 [QRD79012.1]; H8Z70_10160 (fragment) [QRD80451.1]
PL3 (1): H8Z70_06865 [QRD79571.1]
PL4 (1): H8Z70_03930 [QRD79061.1]
CE4 (1): H8Z70_20275 (PuuE) [QRD77981.1]
CE4+GH153 (1): H8Z70_12520 (PgaB) [QRD76618.1]
CE9 (1): H8Z70_18185 (NagA) [QRD77612.1]
CE11 (1): H8Z70_17820 [QRD77546.1]
CE12 (1): H8Z70_00535 [QRD78448.1]
CE20 (2): H8Z70_12735 [QRD76657.1]; H8Z70_21695 [QRD78235.1]
CBM48+GH13 (5): H8Z70_19625 [QRD77868.1]; H8Z70_00605 (GlgB) [QRD80307.1]; H8Z70_19620 (TreZ) [QRD77867.1]; H8Z70_19600 (GlgX) [QRD77863.1]; H8Z70_05180 (GlgX) [QRD79280.1]
CBM50 (3): H8Z70_02200 [QRD78751.1]; H8Z70_12945 [QRD76695.1]; H8Z70_01985 [QRD78710.1]

The entry described above is Xanthomonas citri pv. citri DAR84832.